Organism: Ruegeria atlantica. Proteins placed by automatic annotation (unreviewed entries).

Member: phosphogluconate dehydratase (EC 4.2.1.12). Genes: edd (RUM4293_01029, A0A0P1E1J6)
  6-phospho-D-gluconate = 2-dehydro-3-deoxy-6-phospho-D-gluconate + H2O [RHEA:17277]

Pathway: Entner-Doudoroff pathway (carbohydrate metabolism) in Ruegeria atlantica.
